D-alanine biosynthesis in Daejeonella lutea

Class: Amino-acid biosynthesis. Proteins placed by automatic annotation (unreviewed entries).

Sub-pathway: D-alanine from L-alanine
Step 1 of 1: alanine racemase (EC 5.1.1.1). Genes: SAMN05661099_0953 (A0A1T5ARB7)
  L-alanine = D-alanine [RHEA:20249]
